Organism: Pycnococcus provasolii. Proteins placed by automatic annotation (unreviewed entries).

Sub-pathway: (R)-pantoate from 3-methyl-2-oxobutanoate
Step 1 of 2: 3-methyl-2-oxobutanoate hydroxymethyltransferase (EC 2.1.2.11). Genes: PPROV_000929600 (A0A830HV23)
  (6R)-5,10-methylene-5,6,7,8-tetrahydrofolate + 3-methyl-2-oxobutanoate + H2O = 2-dehydropantoate + (6S)-5,6,7,8-tetrahydrofolate [RHEA:11824]

Sub-pathway: (R)-pantothenate from (R)-pantoate and beta-alanine
Step 1 of 1: pantoate--beta-alanine ligase (AMP-forming) (EC 6.3.2.1). Genes: PPROV_000671100 (A0A830HSL0)
  (R)-pantoate + beta-alanine + ATP = (R)-pantothenate + AMP + diphosphate + H(+) [RHEA:10912]

Pathway: (R)-pantothenate biosynthesis (cofactor biosynthesis) in Pycnococcus provasolii.
